Bile acid metabolism in Bacteroides massiliensis B84634
Subsystem of AGORA2 Bacteroides massiliensis B84634, a genome-scale metabolic model of Bacteroides massiliensis B84634, version 2.01. It holds 3 reactions.

1. Glycochenodeoxycholate hydrolysis by bile salt hydrolase (EC 3.5.1.24), periplasmatic (GCDCHOLBHSepp)
   glycochenodeoxycholate + Water → chenodeoxycholate + Glycine + proton  (periplasm)

2. Taurochenodeoxycholate hydrolysis by bile salt hydrolase (EC 3.5.1.24, EC 3.5.1.74), periplasmatic (TCDCHOLBHSepp)
   Water + taurochenodeoxycholate → chenodeoxycholate + proton + Taurine  (periplasm)

3. Taurocholate hydrolysis by bile salt hydrolase (EC 3.5.1.24), periplasmatic (TCHOLBHSepp)
   Water + taurocholate → Cholate + proton + Taurine  (periplasm)